CTP biosynthesis via de novo pathway in Chryseobacterium arachidis

Class: Pyrimidine metabolism. Proteins placed by automatic annotation (unreviewed entries).

Sub-pathway: UDP from UMP (UMPK route)
Step 1 of 1: UMP kinase (EC 2.7.4.22). Genes: pyrH (SAMN05443633_109130, A0A1M5GHM0)
  UMP + ATP = UDP + ADP [RHEA:24400]

Sub-pathway: CTP from UDP
Step 2 of 2: CTP synthase (glutamine hydrolyzing) (EC 6.3.4.2). Genes: pyrG (SAMN05443633_103290, A0A1M4ZWU1)
  UTP + L-glutamine + ATP + H2O = CTP + L-glutamate + ADP + phosphate + 2 H(+) [RHEA:26426]
  L-glutamine + H2O = L-glutamate + NH4(+) [RHEA:15889]
  UTP + NH4(+) + ATP = CTP + ADP + phosphate + 2 H(+) [RHEA:16597]
